ATP biosynthesis in Candidatus Alloclostridium intestinigallinarum
Subsystem of Alloclostridium_intestinigallinarum_corn_gapFilled_adapted (ParkinsonLab/Chicken_microbiome), a genome-scale metabolic model of Candidatus Alloclostridium intestinigallinarum. It holds 3 reactions and 18 genes.

1. ATP phosphohydrolase (protein-secreting) (rxn00062_c0), EC 7.6.2.2, 3.6.3.44
   H2O + ATP => H+ + ADP + Phosphate  (cytosol)
   Genes: (k141_1291_5026_3485 or k141_567_2615_882 or k141_663_835_2652 or k141_710_2267_4009 or k141_805_3750_2932) and (k141_1498_1877_2659 or k141_807_5613_6746) and (k141_178_1323_769 or k141_359_1639_284 or k141_77_857_3) and k141_178_718_98 and (k141_311_1542_3116 or k141_546_660_2129 or k141_753_1686_163) and k141_359_2526_1654 and (k141_633_2950_3837 or k141_818_402_1913) and k141_788_3123_319

2. F(1)-ATPase (rxn08173_c0), EC 7.1.2.2, 3.6.3.14
   ADP [cytosol] + Phosphate [cytosol] + 4 H+ [extracellular space] => 3 H+ [cytosol] + H2O [cytosol] + ATP [cytosol]
   Genes: k141_1291_5026_3485 and (k141_178_1323_769 or k141_359_1639_284 or k141_77_857_3) and k141_178_718_98 and k141_359_2526_1654 and (k141_633_2950_3837 or k141_818_402_1913)

3. ATP synthase (three protons for one ATP) (rxn13766_c0), EC 7.1.2.2, 3.6.3.14
   2 H+ [cytosol] + H2O [cytosol] + ATP [cytosol] => ADP [cytosol] + Phosphate [cytosol] + 3 H+ [extracellular space]
   Genes: k141_1291_5026_3485 and (k141_178_1323_769 or k141_359_1639_284 or k141_77_857_3) and k141_178_718_98 and k141_359_2526_1654 and (k141_633_2950_3837 or k141_818_402_1913)